# RNA processing > organelle machinery > RNA modification > C-to-U RNA editing > PPR-type RNA editing factor activities > RNA editing factor (MEF1)

Organism: Durio zibethinus
Source: MapMan bin assignment (PLAZA 5.0)

Genes assigned to this bin (1):
- Duzib093G1365

Identifier: 16.11.3.3.4.3
Parent bin: RNA processing > organelle machinery > RNA modification > C-to-U RNA editing > PPR-type RNA editing factor activities
